Organism: Actinokineospora auranticolor. Proteins placed by automatic annotation (unreviewed entries).

Member: 5-amino-6-(D-ribitylamino)uracil--L-tyrosine 4-hydroxyphenyl transferase (EC 2.5.1.147); 7,8-didemethyl-8-hydroxy-5-deazariboflavin synthase (EC 4.3.1.32). Genes: CLV40_101144 (A0A2S6H0H0)
  5-amino-6-(D-ribitylamino)uracil + L-tyrosine + S-adenosyl-L-methionine = 5-amino-5-(4-hydroxybenzyl)-6-(D-ribitylimino)-5,6-dihydrouracil + 2-iminoacetate + 5'-deoxyadenosine + L-methionine + H(+) [RHEA:55200]
  5-amino-5-(4-hydroxybenzyl)-6-(D-ribitylimino)-5,6-dihydrouracil + S-adenosyl-L-methionine = 7,8-didemethyl-8-hydroxy-5-deazariboflavin + 5'-deoxyadenosine + L-methionine + NH4(+) + H(+) [RHEA:55204]

Pathway: coenzyme F0 biosynthesis (cofactor biosynthesis) in Actinokineospora auranticolor.
